L-valine biosynthesis in Acinetobacter pragensis

Class: Amino-acid biosynthesis. Proteins placed by automatic annotation (unreviewed entries).

Sub-pathway: L-valine from pyruvate
Step 1 of 4: acetolactate synthase (EC 2.2.1.6). Genes: AZH43_06590 (A0A151Y4X9), AZH43_06585 (A0A151Y546)
  2 pyruvate + H(+) = (2S)-2-acetolactate + CO2 [RHEA:25249]
Step 2 of 4: ketol-acid reductoisomerase (NADP(+)) (EC 1.1.1.86); ketol-acid reductoisomerase [NAD(P)(+)] (EC 1.1.1.383). Genes: ilvC (AZH43_06595, A0A151Y4X6)
  (2R)-2,3-dihydroxy-3-methylbutanoate + NADP(+) = (2S)-2-acetolactate + NADPH + H(+) [RHEA:22068]
  (2R,3R)-2,3-dihydroxy-3-methylpentanoate + NADP(+) = (S)-2-ethyl-2-hydroxy-3-oxobutanoate + NADPH + H(+) [RHEA:13493]
Step 3 of 4: dihydroxy-acid dehydratase (EC 4.2.1.9). Genes: ilvD (AZH43_11500, A0A151Y279), ilvD (AZH43_11505, A0A151Y2A8)
  (2R)-2,3-dihydroxy-3-methylbutanoate = 3-methyl-2-oxobutanoate + H2O [RHEA:24809]
  (2R,3R)-2,3-dihydroxy-3-methylpentanoate = (S)-3-methyl-2-oxopentanoate + H2O [RHEA:27694]
Step 4 of 4: branched-chain-amino-acid transaminase (EC 2.6.1.42). Genes: ilvE (AZH43_17270, A0A151XYJ4)
  L-leucine + 2-oxoglutarate = 4-methyl-2-oxopentanoate + L-glutamate [RHEA:18321]
  L-isoleucine + 2-oxoglutarate = (S)-3-methyl-2-oxopentanoate + L-glutamate [RHEA:24801]
  L-valine + 2-oxoglutarate = 3-methyl-2-oxobutanoate + L-glutamate [RHEA:24813]
